Teichoic acid biosynthesis in Schwartzia succinivorans DSM 10502

Class: Cell wall biogenesis. Proteins placed by automatic annotation (unreviewed entries).

Member: N-acetylglucosaminyldiphosphoundecaprenol N-acetyl-beta-D-mannosaminyltransferase (EC 2.4.1.187). Genes: SAMN02745190_01184 (A0A1M4WCR8)
  UDP-N-acetyl-alpha-D-mannosamine + N-acetyl-alpha-D-glucosaminyl-di-trans,octa-cis-undecaprenyl diphosphate = N-acetyl-beta-D-mannosaminyl-(1->4)-N-acetyl-alpha-D-glucosaminyl di-trans,octa-cis-undecaprenyl diphosphate + UDP + H(+) [RHEA:16053]
